Organism: Arabidopsis thaliana Ler
Source: LerCyc enzyme list, placed on PMN pathways by enzyme name (computationally predicted pathway/genome database)

Reactions in order:
1. glycerone phosphate + oleoyl-CoA => 1-oleoyl-2-lyso-glycerone phosphate + coenzyme A (EC 2.3.1.42)
   no enzyme is linked to this step in the database
2. 1-oleoyl-2-lyso-glycerone phosphate + NADPH + H+ => 1-oleoyl-sn-glycerol 3-phosphate + NADP+ (EC 1.1.1.101)
   enzyme: 1-acyl dihydroxyacetone phosphate reductase, encoded by GENE-AXX17_AT5G09660, GENE-AXX17_AT5G64950
   follows step 4
3. 1-oleoyl-sn-glycerol 3-phosphate + oleoyl-CoA => bisoleoyl phosphatidate + coenzyme A (EC 2.3.1.51)
   no enzyme is linked to this step in the database
   follows step 4
4. sn-glycerol 3-phosphate + oleoyl-CoA => 1-oleoyl-sn-glycerol 3-phosphate + coenzyme A (EC 2.3.1.15)
   no enzyme is linked to this step in the database
   follows step 5
5. glycerone phosphate + NADH + H+ => sn-glycerol 3-phosphate + NAD+ (EC 1.1.1.8)
   enzyme: glycerol 3-phosphate dehydrogenase, encoded by GENE-AXX17_AT3G07690, GENE-AXX17_AT2G37810, GENE-AXX17_AT2G38810, GENE-AXX17_AT5G38330
   enzyme: Glycerol-3-phosphate dehydrogenase, encoded by GENE-AXX17_AT3G10160

Genes (7): GENE-AXX17_AT5G09660, GENE-AXX17_AT5G64950, GENE-AXX17_AT3G07690, GENE-AXX17_AT2G37810, GENE-AXX17_AT2G38810, GENE-AXX17_AT3G10160, GENE-AXX17_AT5G38330

This is the pathway phosphatidate biosynthesis (yeast)

Identifier: PWY-7411
Pathway class: Phospholipid Biosynthesis
Linked pathways: glycerone phosphate -> glycolysis; bisoleoyl phosphatidate -> phospholipid remodeling (phosphatidate) -> diacylglycerol and triacylglycerol biosynthesis -> CDP-diacylglycerol biosynthesis I
Evidence in the reference record: experimental
References: PMID 22910056, 21275641, 9370313, 10617610, 11544256, 1499720, 19150427, 2542283, 9401016, 10049376, 20332534, 16135509, 16267052, 20016004, 8408076, 1767529, 22090344

Summary (from the reference record of this pathway):
Phosphatidate (PA) is a central metabolite for the biosynthesis of triacylglycerols and major phospholipids such as phosphatidylcholine (PC), phosphatidylethanolamine (PE), phosphatidylserine (PS) and phosphatidylinositol (PI), the latter being synthesized through the metabolization of PA via the CDP-diacylglycerol pathway (see CDP-diacylglycerol biosynthesis I) [PMID 20332534]. Phosphatidate is known to be synthesized in yeast [PMID 10049376, 9401016] and mammals [PMID 9370313] by two pathways, one pathway takes the route via sn-glycerol 3-phosphate (G3P) (see phosphatidate biosynthesis II (the glycerol-3-phosphate pathway)) and the other pathway produces phosphatidate through glycerone phosphate (DHAP) (see phosphatidate biosynthesis I (the dihydroxyacetone pathway)). 

The impact of phosphatidate on the regulation of phospholipid biosynthesis has been under investigation for some time. It could be demonstrated that the transcriptional regulation of gene expression in Saccharomyces cerevisiae is subject to the content of phosphatidate in the cell which controls the biochemistry of enzymes active in the synthesis of phospholipids [PMID 21275641]. The formation of diacylglycerol (DAG), a precursor for triacylglycerol (TAG) and phospholipid biosynthesis, is catalyzed both by the triacylglycerol lipase TGL4 [PMID 16135509] and phosphatidate phosphatase PAH1 [PMID 2542283], the former catalyzing the degradation of TAG and the latter forming DAG by dephosphorylation of phosphatidate (PA). Both enzymes are regulated in their activity through a cyclin-dependent kinase (CDK1/CDC28) which phosphorylates both enzymes resulting in the activation of TGL4 and inactivation of PAH1 indicating their control of the flux in the DAG/TAG pathway, the gateway to phospholipids synthesis [PMID 19150427, 22910056]. 

In the G3P pathway glycerone phosphate is reduced to sn-glycerol 3-phosphate which is catalyzed by the NAD-dependent glycerol-3-phosphate dehydrogenase encoded in yeast by GPD1 [PMID 1499720]. Glycerol-3-phosphate is then the substrate for the two enzymes expressing dual glycerol-3-phosphate O-acyltransferase/dihydroxyacetone phosphate acyltransferase activity, i.e. SCT1p and GPT2p [PMID 11544256] which results in the formation of an lyso-phosphatidate. In the DHAP branch the latter enzymes also catalyze the esterification of glycerone phosphate with a fatty acid forming a lyso-glycerone phosphate which is subsequently reduced by the 1-acyl dihydroxyacetone phosphate reductase encoded by AYR1 [PMID 10617610] yielding the corresponding lyso-phosphatidate. In the last step of the pathway lyso-phosphatidate undergoes another acylation which forms the key product for phospholipid biosynthesis, i.e. phosphatidate. Because of the central metabolic position of phosphatidate it is not unexpected that many of the lyso-phospholipid acyltransferases accept lyso-phosphatidate, e.g. 1-oleoyl-sn-glycerol 3-phosphate as substrate and re-esterify it to the corresponding phosphatidate molecular species, e.g. bisoleoyl phosphatidate with varying efficiency. Besides the triacylglycerol lipases TGL4p [PMID 16135509, 16267052, 20332534] and TGL5p [PMID 16135509, 20016004] which also demonstrated oleoyl-CoA:lysophosphatidate acyltransferase (LPAT) activity the major LPATs in Saccharomyces cerevisiae are SLC1p [PMID 8408076, 1767529] and LOA1p [PMID 22090344] which have both a dual location at the endoplasmatic reticulum and lipid droplets in the yeast cell.
